Carbohydrates and related molecules in Mycobacterium triplex DSM 44626
Subsystem of EMBL GEMs Mycobacterium triplex DSM 44626, a genome-scale metabolic model of Mycobacterium triplex DSM 44626. It holds 9 reactions and 4 genes.
The model file names no subsystems; reactions are grouped by the subsystem or pathway that their identifiers have in BiGG, VMH, KEGG or MetaCyc, so a group may be only a fragment of its pathway.

1. Aldehyde dehydrogenase  propanal  NAD (ALDD3)
   H2O + NAD+ + Propanal -> 2 H+ + NADH + Propionate (n-C3:0)  (cytosol)
   Genes: WP_051641239.1

2. Aldehyde dehydrogenase  aminoacetaldehyde  NAD (ALDD31_1)
   H2O + NAD+ + Aminoacetaldehyde -> Glycine + H+ + NADH  (cytosol)
   Genes: WP_051641239.1

3. Aldehyde dehydrogenase  hexanal  NAD (ALDD6), EC 1.2.1.3, 1.2.1.36, 1.2.1.48
   H2O + NAD+ + Hexanal -> 2 H+ + Hexanoate (n-C6:0) + NADH  (cytosol)
   Genes: WP_051641239.1

4. Arabinose reductase (ARABRr), EC 1.1.1.2, 1.1.1.21
   L-Arabinose + H+ + NADPH <-> NADP+ + L Arabinitol  (cytosol)
   Genes: WP_036467964.1

5. Glyoxalate carboligase (GLXCBL), EC 4.1.1.47
   2 Glyoxylate + H+ -> CO2 + 2 Hydroxy 3 oxopropanoate  (cytosol)

6. 2 hydroxy 3 oxopropionate reductase  NAD (HOXPRx), EC 1.1.1, 1.1.1.60
   (R)-Glycerate + NAD+ <-> H+ + NADH + 2 Hydroxy 3 oxopropanoate  (cytosol)
   Genes: WP_036473833.1

7. Inositol catabolic reactions  lumped (INSCR)
   ATP + 2-Inosose -> ADP + Dihydroxyacetone phosphate + 2 H+ + Malonate semialdehyde  (cytosol)

8. Methyl cis aconitase (MCA)
   2-Methylcitrate <-> Methylisocitrate  (cytosol)
   Genes: WP_084163284.1

9. B phosphoglucomutase (PGMT_B), EC 5.4.2.6
   Beta D glucose 6 phosphate <-> Beta D Glucose 1 phosphate  (cytosol)